# Solute transport > channels > magnesium cation transporter (MMgT)

Organism: Solanum lycopersicum
Source: MapMan bin assignment (MapMan store resource 539)

Genes assigned to this bin (1):
- LOC101264548 (membrane magnesium transporter)

Identifier: 24.3.13
Parent bin: Solute transport > channels
